Estrogen-stimulated signaling through PRKCZ

Organism: Xenopus tropicalis
Source: Reactome R-XTR-9634635

Inferred computationally, by protein orthology, from the curated human pathway; names of forms and residue numbers follow that pathway's proteins.

References, PMID: 15314172

Parent pathway: Extra-nuclear estrogen signaling

Steps:

1. ESR1- and PRCKZ-dependent MAPK1 translocation to the nucleus
Inputs: p-T185,Y187 MAPK1 dimer [cytosol]
Outputs: p-Y185,Y187 MAPK1 dimer [nucleoplasm]
Where:
  p-T185,Y187 MAPK1 dimer = complex of 2 p-T185,Y187-MAPK1 (mapk1)
  p-T185,Y187-MAPK1 (mapk1): with O-phospho-L-threonine at 185, O4'-phospho-L-tyrosine at 187
  p-Y185,Y187 MAPK1 dimer = complex of 2 p-T185,Y187-MAPK1 (mapk1)
References, PMID: 8635462, 12904306, 19879889, 11689445, 15314172, 10228164, 11726503

Genes (1): mapk1